7-cyano-7-deazaguanine biosynthesis in Bacillus manliponensis

Class: Purine metabolism. Proteins placed by automatic annotation (unreviewed entries).

Member: 6-carboxytetrahydropterin synthase (EC 4.1.2.50). Genes: BAMA_13240 (A0A073KDK5)
  7,8-dihydroneopterin 3'-triphosphate + H2O = 6-carboxy-5,6,7,8-tetrahydropterin + triphosphate + acetaldehyde + 2 H(+) [RHEA:27966]
Member: 7-carboxy-7-deazaguanine synthase (EC 4.3.99.3). Genes: queE (BAMA_13245, A0A073JZB1)
  6-carboxy-5,6,7,8-tetrahydropterin + H(+) = 7-carboxy-7-carbaguanine + NH4(+) [RHEA:27974]
Member: 7-cyano-7-deazaguanine synthase (EC 6.3.4.20). Genes: queC (BAMA_13235, A0A073K1R4)
  7-carboxy-7-carbaguanine + NH4(+) + 2 ATP = 7-cyano-7-carbaguanine + 2 AMP + 2 diphosphate + 2 H(+) [RHEA:27982]
